Organism: Mesorhizobium helmanticense. Proteins placed by automatic annotation (unreviewed entries).

Sub-pathway: 3-deoxy-D-manno-octulosonate from D-ribulose 5-phosphate
Step 2 of 3: 3-deoxy-8-phosphooctulonate synthase (EC 2.5.1.55). Genes: kdsA (C9427_03785, A0A2T4J1P8)
  D-arabinose 5-phosphate + phosphoenolpyruvate + H2O = 3-deoxy-alpha-D-manno-2-octulosonate-8-phosphate + phosphate [RHEA:14053]

Pathway: 3-deoxy-D-manno-octulosonate biosynthesis (carbohydrate biosynthesis) in Mesorhizobium helmanticense.
